DTDP-L-rhamnose biosynthesis in Methyloversatilis universalis FAM5

Class: Carbohydrate biosynthesis. Proteins placed by automatic annotation (unreviewed entries).

Member: dTDP-4-dehydrorhamnose 3,5-epimerase (EC 5.1.3.13). Genes: METUNv1_01662 (F5RC22)
  dTDP-4-dehydro-6-deoxy-alpha-D-glucose = dTDP-4-dehydro-beta-L-rhamnose [RHEA:16969]
Member: dTDP-4-dehydrorhamnose reductase (EC 1.1.1.133). Genes: METUNv1_01664 (F5RC24)
  dTDP-beta-L-rhamnose + NADP(+) = dTDP-4-dehydro-beta-L-rhamnose + NADPH + H(+) [RHEA:21796]
